Organism: Caenorhabditis elegans

Inferred computationally, by protein orthology, from the curated human pathway; names of forms and residue numbers follow that pathway's proteins.

Steps (the source gives no order):

Step 1: Transport (influx) of glycocholate and taurocholate by OATP-C
Equation: GCCA, TCCA [extracellular region] → GCCA, TCCA [cytosol]
Catalysed by: SLCO1B1 (F21G4.1) [plasma membrane], bile acid transmembrane transporter activity
Where:
  GCCA, TCCA = any of GCCA, TCCA
  GCCA = glycocholate
  TCCA = taurocholate
Evidence (PubMed): 10358072, 11159893, 14699511, 10601278, 12663868
Follows, from another pathway: Efflux of bile salts from enterocytes to portal system by MRP3

Step 2: SLCO1A2 transports
Equation: bile salts and acids [extracellular region] → bile salts and acids [cytosol]
Catalysed by: SLCO1A2 (F21G4.1) [plasma membrane], bile acid transmembrane transporter activity
Where:
  bile salts and acids = any of CCA, GCCA, TCCA, CDCA, GCDCA, TCDCA
  CCA = cholate
  CDCA = chenodeoxycholate
  GCDCA = glycochenodeoxycholate
  TCDCA = taurochenodeoxycholate
Evidence (PubMed): 7557095, 14699511, 12663868
Follows, from another pathway: Efflux of bile salts from enterocytes to portal system by MRP3
Leads on, in another pathway, to: Cytosolic cholate and chenodeoxycholate are conjugated with Coenzyme A (SLC27A5 BACS)

Step 3: SLCO2B1 has a narrow substrate specificity
Equation: SLCO2B1 substrates [extracellular region] → SLCO2B1 substrates [cytosol]
Catalysed by: SLCO2B1 (F21G4.1) [plasma membrane], secondary active transmembrane transporter activity
Where:
  SLCO2B1 substrates = any of E1S, BSP, DHEA-SO4
  E1S = estrone 3-sulfate(1-)
  BSP = bromosulfophthalein
  DHEA-SO4 = dehydroepiandrosterone sulfate(1-)
Evidence (PubMed): 11159893

Step 4: SLCO1B3 transports ALB:(GCCA, TCCA) from extracellular region to cytosol
Equation: GCCA, TCCA [extracellular region] → GCCA, TCCA [cytosol]
Catalysed by: SLCO1B3 (F21G4.1) [plasma membrane], bile acid transmembrane transporter activity
Evidence (PubMed): 11159893, 14699511, 12663868
Follows, from another pathway: Efflux of bile salts from enterocytes to portal system by MRP3

Step 5: SLCOs, SLC16A2 transport T3,T4 from extracellular region to cytosol
Equation: T3,T4 [extracellular region] → T3,T4 [cytosol]
Catalysed by: SLCOs, SLC16A2 dimer [plasma membrane], thyroid hormone transmembrane transporter activity
Where:
  T3,T4 = any of T3, T4
  T3 = 3,3',5-triiodo-L-thyronine zwitterion
  T4 = L-thyroxine zwitterion
  SLCOs, SLC16A2 dimer = any of SLCO1B1 (F21G4.1), SLCO1C1 (F21G4.1), SLCO4A1 (Y70G10A.3)
Evidence (PubMed): 10358072, 11316767, 25527620, 30343886, 12351693, 10601278, 19797118

Step 6: SLCO4C1 mediates the transport of digoxin
Equation: DIGX [extracellular region] → DIGX [cytosol]
Catalysed by: Homologues of SLCO4C1 [plasma membrane], secondary active transmembrane transporter activity
Where:
  DIGX = digoxin
  Homologues of SLCO4C1 = any of SLCO4C1 (Y32F6B.1), SLCO4C1 (F47E1.2), SLCO4C1 (F47E1.4), SLCO4C1 (Y70G10A.3), SLCO4C1 (F53B1.8), SLCO4C1 (K02G10.5)
Evidence (PubMed): 14993604

Step 7: SLCO1B1 transports T3,T4 from extracellular region to cytosol
Equation: T3,T4 [extracellular region] → T3,T4 [cytosol]
Catalysed by: SLCO1B1 (F21G4.1) [plasma membrane], thyroid hormone transmembrane transporter activity
Evidence (PubMed): 10358072, 11316767, 10601278

Step 8: PGT transports prostaglandins
Equation: PGT substrates [extracellular region] → PGT substrates [cytosol]
Catalysed by: SLCO2A1 (F21G4.1) [plasma membrane], prostaglandin transmembrane transporter activity
Where:
  PGT substrates = any of PGD2, PGE1, PGE2, PGF2a
  PGD2 = prostaglandin D2(1-)
  PGE1 = prostaglandin E1
  PGE2 = prostaglandin E2(1-)
  PGF2a = prostaglandin F2alpha(1-)
Evidence (PubMed): 8787677

Genes (7): F21G4.1, F47E1.2, F47E1.4, F53B1.8, K02G10.5, Y32F6B.1, Y70G10A.3

These steps make up the pathway: Transport of organic anions
Reactome R-CEL-879518; GO: sodium-independent organic anion transport (GO:0043252)

Part of: SLC-mediated transport of organic anions

Evidence (PubMed): 14579113